MapMan bin: External stimuli response > temperature > cold response > ICE-CBF cold acclimation transcriptional cascade > transcription factor (ICE1/2)
Species: Setaria viridis
Database: MapMan bin assignment (PLAZA 5.0)
Identifier: 26.4.3.4.1
Parent bin: External stimuli response > temperature > cold response > ICE-CBF cold acclimation transcriptional cascade

Genes assigned to this bin (2):
- LOC117834784 (transcription factor SCREAM2)
- LOC117857468 (transcription factor ICE1)
